S-adenosyl-L-methionine biosynthesis in Prauserella rugosa

Class: Amino-acid biosynthesis. Proteins placed by automatic annotation (unreviewed entries).

Sub-pathway: S-adenosyl-L-methionine from L-methionine
Step 1 of 1: methionine adenosyltransferase (EC 2.5.1.6). Genes: metK (JD82_00760, A0A660C607), metK (JD82_00431, A0A660CCF8)
  L-methionine + ATP + H2O = S-adenosyl-L-methionine + phosphate + diphosphate [RHEA:21080]
